MapMan bin: Vesicle trafficking > post-Golgi trafficking > vesicle tethering > TRAPP-III-complex-specific components > component TRAPPC8/TRS85
Species: Selaginella moellendorffii
Database: MapMan bin assignment (PLAZA 5.0)
Identifier: 22.3.4.7.1
Parent bin: Vesicle trafficking > post-Golgi trafficking > vesicle tethering > TRAPP-III-complex-specific components

Genes assigned to this bin (1):
- SMO196G0050
